CDP-diacylglycerol biosynthesis in Xiphophorus couchianus

Class: Phospholipid metabolism. Proteins placed by automatic annotation (unreviewed entries).

Sub-pathway: CDP-diacylglycerol from sn-glycerol 3-phosphate
Step 3 of 3: phosphatidate cytidylyltransferase (EC 2.7.7.41). Genes: ENSXCOG00000013531.1 (A0A3B5M1K9)
  a 1,2-diacyl-sn-glycero-3-phosphate + CTP + H(+) = a CDP-1,2-diacyl-sn-glycerol + diphosphate [RHEA:16229]
Step 3 of 3: phosphatidate cytidylyltransferase (EC 2.7.7.41). Genes: ENSXCOG00000010961.1 (A0A3B5LTL0)
  a 1,2-diacyl-sn-glycero-3-phosphate + CTP + H(+) = a CDP-1,2-diacyl-sn-glycerol + diphosphate [RHEA:16229]
  1-octadecanoyl-2-(4Z,7Z,10Z,13Z,16Z,19Z-docosahexaenoyl)-sn-glycero-3-phosphate + CTP + H(+) = 1-octadecanoyl-2-(4Z,7Z,10Z,13Z,16Z,19Z-docosahexaenoyl)-sn-glycero-3-cytidine-5'-diphosphate + diphosphate [RHEA:45668]
  1-octadecanoyl-2-(9Z,12Z-octadecadienoyl)-sn-glycero-3-phosphate + CTP + H(+) = 1-octadecanoyl-2-(9Z,12Z-octadecadienoyl)-sn-glycero-3-cytidine-5'-diphosphate + diphosphate [RHEA:45660]
  1-octadecanoyl-2-(5Z,8Z,11Z,14Z-eicosatetraenoyl)-sn-glycero-3-phosphate + CTP + H(+) = 1-octadecanoyl-2-(5Z,8Z,11Z,14Z-eicosatetraenoyl)-sn-glycero-3-cytidine-5'-diphosphate + diphosphate [RHEA:45648]
  1-octadecanoyl-2-(9Z-octadecenoyl)-sn-glycero-3-phosphate + CTP + H(+) = 1-octadecanoyl-2-(9Z-octadecenoyl)-sn-glycero-3-cytidine-5'-diphosphate + diphosphate [RHEA:45664]
  1,2-di-(9Z,12Z-octadecadienoyl)-sn-glycero-3-phosphate + CTP + H(+) = 1,2-di-(9Z,12Z-octadecadienoyl)-sn-glycero-3-cytidine-5'-diphosphate + diphosphate [RHEA:45672]
  1-hexadecanoyl-2-(5Z,8Z,11Z,14Z-eicosatetraenoyl)-sn-glycero-3-phosphate + CTP + H(+) = 1-hexadecanoyl-2-(5Z,8Z,11Z,14Z-eicosatetraenoyl)-sn-glycero-3-cytidine-5'-diphosphate + diphosphate [RHEA:45652]
  1,2-di-(9Z-octadecenoyl)-sn-glycero-3-phosphate + CTP + H(+) = 1,2-di-(9Z-octadecenoyl)-sn-glycero-3-cytidine-5'-diphosphate + diphosphate [RHEA:45676]
  1,2-di-(5Z,8Z,11Z,14Z)-eicosatetraenoyl-sn-glycero-3-phosphate + CTP + H(+) = 1,2-di-(5Z,8Z,11Z,14Z-eicosatetraenoyl)-sn-glycero-3-cytidine-5'-diphosphate + diphosphate [RHEA:45656]

Not placed at a step:
Other members. Genes: ENSXCOG00000014709.1 (A0A3B5M5W5)
